Pathway: Phototransduction - Phaenicophaeus curvirostris (chestnut-breasted malkoha)
KEGG pathway pcur04744
Organism: Phaenicophaeus curvirostris (chestnut-breasted malkoha) (Eukaryotes > Animals > Birds > other Neoaves)
Derived from the reference map by orthology, which does not show that the pathway is active here.
Only part of this genome's gene assignments is listed here.
Class: Organismal Systems > Sensory system

Phototransduction is a biochemical process by which the photoreceptor cells generate electrical signals in response to captured photons. The vertebrate cascade starts with the absorption of photons by the photoreceptive pigments, the rhodopsins, which consist of a membrane embedded chromophore, 11-cis-retinal, and a G-protein-coupled receptor, opsin. The photon isomerizes 11-cis-retinal to all-trans-retinal which induces a structural change that activates the opsin. This triggers hydrolysis of cGMP by activating a transducinphosphodiesterase 6 (PDE6) cascade, which results in closure of the cGMP-gated cation channels (CNG) in the plasma membrane and membrane hyperpolarization. The hyperpolarization of the membrane potential of the photoreceptor cell modulates the release of neurotransmitters to downstream cells. Recovery from light involves the deactivation of the light- activated intermediates: photolyzed rhodopsin is phosphorylated by rhodopsin kinase (RK) and subsequently capped off by arrestin; GTP-binding transducin alpha subunit deactivates through a process that is stimulated by RGS9.

Interactions and regulation (reference wiring, genes placed by orthology):
Calcium cation binds GUCA1C group (GUCA1C, GUCA1B, GUCA1A, 138725312 [GUCA1]).
RCVRN inhibits GRK7.
RCVRN binds Calcium cation.
Calcium cation binds CALM2/CALM1/138725484 [CALM].
CALM2/CALM1/138725484 [CALM] inhibits CNGA1/CNGB1.
3',5'-Cyclic GMP binds CNGA1/CNGB1.
RCVRN dissociates from Calcium cation.
GRK7 inhibits RHO/138730432 [RHO] by phosphorylation.
RHO/138730432 [RHO] activates GNB1.
GNB1 activates PDE6B/PDE6G.
SAG inhibits RHO/138730432 [RHO].
RGS9 inhibits GNB1.
Magnesium cation binds GUCA1C group.
RHO/138730432 [RHO] binds 11-cis-Retinal.
Retinal binds RHO/138730432 [RHO].
3',5'-Cyclic GMP dissociates from CNGA1/CNGB1.

Genes:
GRK7 (138724454): rhodopsin kinase [K00909; EC 2.7.11.14]
CALM2 (138718259): calmodulin [K02183]
CALM1 (138721543): calmodulin [K02183]
138725484: calmodulin [K02183]
RHO (138725154): rhodopsin [K04250]
138730432: rhodopsin [K04250]
GNB1 (138730030): guanine nucleotide-binding protein G(I)/G(S)/G(T) subunit beta-1 [K04536]
CNGA1 (138719596): cyclic nucleotide gated channel alpha 1 [K04948]
CNGB1 (138726601): cyclic nucleotide gated channel beta 1 [K04952]
GUCA1C (138716736): guanylate cyclase activator 1 [K08328]
138725312: guanylate cyclase activator 1 [K08328]
GUCA1B (138730442): guanylate cyclase activator 1 [K08328]
GUCA1A (138730545): guanylate cyclase activator 1 [K08328]
SLC24A1 (138725450): solute carrier family 24 (sodium/potassium/calcium exchanger), member 1 [K13749]
PDE6B (138733348): rod cGMP-specific 3',5'-cyclic phosphodiesterase subunit beta [K13756; EC 3.1.4.35]
PDE6G (138728783): retinal rod rhodopsin-sensitive cGMP 3',5'-cyclic phosphodiesterase subunit gamma [K13759]
RCVRN (138734883): recoverin [K13764]
RGS9 (138729035): regulator of G-protein signaling 9 [K13765]
SAG (138724797): S-arrestin [K19627]
